Organism: Paraburkholderia megapolitana. Proteins placed by automatic annotation (unreviewed entries).

Sub-pathway: acetyl-CoA from acetate
Step 1 of 2: acetate kinase (EC 2.7.2.1). Genes: ackA (SAMN05192543_106207, A0A1I3Q5K3)
  acetate + ATP = acetyl phosphate + ADP [RHEA:11352]

Pathway: acetyl-CoA biosynthesis (metabolic intermediate biosynthesis) in Paraburkholderia megapolitana.
